# Autophagy - other - Cotesia glomerata
KEGG pathway cglo04136
Organism: Cotesia glomerata (Eukaryotes > Animals > Insects > Hymenoptera)
Genes are placed on KEGG's reference pathway by orthology. The organism may not use every step.
Only part of this genome's gene assignments is listed here.
Class: Cellular Processes > Transport and catabolism

Autophagy is a degradative pathway for the removal of cytoplasmic materials in eukaryotic cells, and is characterized by the formation of a double-membrane structure called the autophagosome, either in a housekeeping capacity or during stress and senescence. The process of autophagy could be divided into several stages: induction, vesicle nucleation, elongation and closure, and fusion and digestion. Most essential autophagic machineries are conserved throughout eukaryotes (see map04140 for animals and map04138 for fungi). This map is for other eukaryotes including plants and protists, where autophagy related genes (ATGs) play similar roles in the life cycle. However, autophagy has been relatively less studied in lower eukaryotes.

Interactions and regulation (reference wiring, genes placed by orthology):
- Key: -> activation, -| inhibition, => induced expression, =| repressed expression, --- binding, -+- dissociation, ..> indirect effect, -/- lost interaction, ... state change.
- raptor --- Tor
- Tor --- Lst8
- the complex of raptor + Tor + Lst8 -| the complex of Atg1 + Atg13 + Atg101 (phosphorylation)
- the complex of raptor + Tor + Lst8 -> Tap42
- Tap42 -> mts
- mts -| the complex of Atg1 + Atg13 + Atg101 (dephosphorylation)
- Atg1 -> Atg13
- Atg13 --- Atg101
- Pi3K59F -> 1-Phosphatidyl-D-myo-inositol (phosphorylation)
- Atg10 -> Atg12
- Atg5 --- Atg12
- Atg16 --- the complex of Atg12 + Atg5
- the complex of Atg16 + Atg12 + Atg5 -> Atg8a (indirect effect)
- the complex of Atg16 + Atg12 + Atg5 -> Atg3
- Atg3 -> Atg8a
- Atg7 -> Atg12; Atg8a

Genes:
- Pi3K59F (123266728): phosphatidylinositol 3-kinase [K00914; EC 2.7.1.137]
- mts (123273247): serine/threonine-protein phosphatase 2A catalytic subunit [K04382; EC 3.1.3.16]
- Tor (123274205): serine/threonine-protein kinase mTOR [K07203; EC 2.7.11.1]
- raptor (123274865): regulatory associated protein of mTOR [K07204]
- Lst8 (123265670): target of rapamycin complex subunit LST8 [K08266]
- Atg1 (123265720): serine/threonine-protein kinase ULK2 [K08269; EC 2.7.11.1]
- Atg13 (123259281): autophagy-related protein 13 [K08331]
- Vps15 (123271615): phosphoinositide-3-kinase, regulatory subunit 4 [K08333; EC 2.7.11.1]
- Atg6 (123275403): beclin [K08334]
- Atg12 (123268791): ubiquitin-like protein ATG12 [K08336]
- Atg7 (123260434): ubiquitin-like modifier-activating enzyme ATG7 [K08337]
- Atg5 (123271781): autophagy-related protein 5 [K08339]
- Atg8a (123268711): GABA(A) receptor-associated protein [K08341]
- Atg3 (123272988): ubiquitin-like-conjugating enzyme ATG3 [K08343]
- Tap42 (123268945): immunoglobulin-binding protein 1 [K17606]
- Atg10 (123259364): ubiquitin-like-conjugating enzyme ATG10 [K17888]
- Atg16 (123263828): autophagy-related protein 16-1 [K17890]
- Atg2 (123270638): autophagy-related protein 2 [K17906]
- Atg9 (123261005): autophagy-related protein 9 [K17907]
- Atg18a (123259736): autophagy-related protein 18 [K17908]
- Atg101 (123263736): autophagy-related protein 101 [K19730]
